Organism: Erythrobacter longus. Proteins placed by automatic annotation (unreviewed entries).

Sub-pathway: 2-hydroxy-3-oxobutyl phosphate from D-ribulose 5-phosphate
Step 1 of 1: 3,4-dihydroxy-2-butanone-4-phosphate synthase (EC 4.1.99.12). Genes: ribB (EH31_01425, A0A074MHK6)
  D-ribulose 5-phosphate = (2S)-2-hydroxy-3-oxobutyl phosphate + formate + H(+) [RHEA:18457]

Sub-pathway: 5-amino-6-(D-ribitylamino)uracil from GTP
Step 1 of 4: GTP cyclohydrolase II (EC 3.5.4.25). Genes: ribA (EH31_15335, A0A074MAE8)
  GTP + 4 H2O = 2,5-diamino-6-hydroxy-4-(5-phosphoribosylamino)-pyrimidine + formate + 2 phosphate + 3 H(+) [RHEA:23704]
Step 2 of 4: diaminohydroxyphosphoribosylaminopyrimidine deaminase (EC 3.5.4.26); 5-amino-6-(5-phosphoribosylamino)uracil reductase (EC 1.1.1.193). Genes: EH31_13600 (A0A074M6R6)
  2,5-diamino-6-hydroxy-4-(5-phosphoribosylamino)-pyrimidine + H2O + H(+) = 5-amino-6-(5-phospho-D-ribosylamino)uracil + NH4(+) [RHEA:21868]
  5-amino-6-(5-phospho-D-ribitylamino)uracil + NADP(+) = 5-amino-6-(5-phospho-D-ribosylamino)uracil + NADPH + H(+) [RHEA:17845]

Sub-pathway: riboflavin from 2-hydroxy-3-oxobutyl phosphate and 5-amino-6-(D-ribitylamino)uracil
Step 1 of 2: 6,7-dimethyl-8-ribityllumazine synthase (EC 2.5.1.78). Genes: ribH (EH31_01420, A0A074N0B6)
  (2S)-2-hydroxy-3-oxobutyl phosphate + 5-amino-6-(D-ribitylamino)uracil = 6,7-dimethyl-8-(1-D-ribityl)lumazine + phosphate + 2 H2O + H(+) [RHEA:26152]

Pathway: riboflavin biosynthesis (cofactor biosynthesis) in Erythrobacter longus.
